Nitrate reduction (denitrification) in Natrinema longum

Class: Nitrogen metabolism. Proteins placed by automatic annotation (unreviewed entries).

Sub-pathway: dinitrogen from nitrate
Step 4 of 4: nitrous-oxide reductase (EC 1.7.2.4). Genes: J0X27_10520 (A0A8A2U5D8)
  N2 + 2 Fe(III)-[cytochrome c] + H2O = nitrous oxide + 2 Fe(II)-[cytochrome c] + 2 H(+) [RHEA:43108]
